# Indole alkaloid biosynthesis - Salvia miltiorrhiza (redroot sage)
KEGG pathway smil00901
Organism: Salvia miltiorrhiza (redroot sage) (Eukaryotes > Plants > Eudicots > Mint family)
Derived from the reference map by orthology, which does not show that the pathway is active here.
Only part of this genome's gene assignments is listed here.
Class: Metabolism > Biosynthesis of other secondary metabolites

Reactions:
* Vindoline + Catharanthine <=> 3',4'-Anhydrovinblastine (R05858). Catalysed by peroxidase PRX1: 131010037.
* Vomilenine => Raucaffricine. UDP-glucose + Vomilenine <=> UDP + Raucaffricine (R05882, EC 2.4.1.219). Catalysed by raucaffricine beta-D-glucosidase / vomilenine glucosyltransferase: 131002761.
* Raucaffricine => Vomilenine. Raucaffricine + H2O <=> Vomilenine + D-Glucose (R03703, EC 3.2.1.125). Catalysed by raucaffricine beta-D-glucosidase / vomilenine glucosyltransferase: 131002761.
